# Biosynthesis of various plant secondary metabolites - Virgibacillus necropolis
KEGG pathway vne00999
Organism: Virgibacillus necropolis (Prokaryotes > Bacteria > Bacilli > Virgibacillus)
Derived from the reference map by orthology, which does not show that the pathway is active here.
Class: Metabolism > Biosynthesis of other secondary metabolites

Reactions
* L-Methionine => S-Adenosyl-L-methionine. Orthophosphate + Diphosphate + S-Adenosyl-L-methionine <=> ATP + L-Methionine + H2O (R00177, EC 2.5.1.6). Catalysed by S-adenosylmethionine synthetase: CFK40_07815.
* cis-beta-D-Glucosyl-2-hydroxycinnamate => cis-2-Hydroxycinnamate. cis-beta-D-Glucosyl-2-hydroxycinnamate + H2O <=> cis-2-Hydroxycinnamate + D-Glucose (R04998, EC 3.2.1.21). Catalysed by beta-glucosidase: CFK40_15040.
* 3-Dehydroshikimate => 3,5-Dehydroshikimate. 3-Dehydroshikimate + NADP+ <=> 3,5-Dehydroshikimate + NADPH + H+ (R12885, EC 1.1.1.25). Catalysed by shikimate dehydrogenase: aroE (CFK40_09120).
